Organism: Neobacillus notoginsengisoli. Proteins placed by automatic annotation (unreviewed entries).

Member: purine-nucleoside phosphorylase (EC 2.4.2.1). Genes: D1B31_21045 (A0A417YIE9)
  a purine 2'-deoxy-D-ribonucleoside + phosphate = a purine nucleobase + 2-deoxy-alpha-D-ribose 1-phosphate [RHEA:36431]

Pathway: purine nucleoside salvage (purine metabolism) in Neobacillus notoginsengisoli.
